A KEGG organism pathway
Organism: Maioricimonas rarisocia (Prokaryotes > Bacteria > Planctomycetota > Maioricimonas)
Genes are placed on KEGG's reference pathway by orthology. The organism may not use every step.

[Reaction sequence 1]
1. IMP => Xanthosine 5'-phosphate. IMP + NAD+ + H2O <=> Xanthosine 5'-phosphate + NADH + H+ (R01130, EC 1.1.1.205). Catalysed by IMP dehydrogenase: guaB_1 (Mal4_26040).
2. Xanthosine 5'-phosphate => GMP. ATP + Xanthosine 5'-phosphate + Ammonia <=> AMP + Diphosphate + GMP (R01230, EC 6.3.5.2). Catalysed by GMP synthase (glutamine-hydrolysing): guaA_1 (Mal4_37220), guaA_2 (Mal4_37250). Alternatively: ATP + Xanthosine 5'-phosphate + L-Glutamine + H2O <=> AMP + Diphosphate + GMP + L-Glutamate (R01231, EC 6.3.5.2). Catalysed by GMP synthase (glutamine-hydrolysing): guaA_1, guaA_2.
3. GMP <=> GDP. ATP + GMP <=> ADP + GDP (R00332, EC 2.7.4.8). Catalysed by guanylate kinase: gmk (Mal4_33550).
4. GDP <=> GTP. ATP + GDP <=> ADP + GTP (R00330, EC 2.7.4.6). Catalysed by nucleoside-diphosphate kinase: ndk (Mal4_13450).

[Reaction sequence 2]
1. IMP => N6-(1,2-Dicarboxyethyl)-AMP. GTP + IMP + L-Aspartate <=> GDP + Orthophosphate + N6-(1,2-Dicarboxyethyl)-AMP (R01135, EC 6.3.4.4). Catalysed by adenylosuccinate synthase: purA (Mal4_08730).
2. N6-(1,2-Dicarboxyethyl)-AMP => AMP. N6-(1,2-Dicarboxyethyl)-AMP <=> Fumarate + AMP (R01083, EC 4.3.2.2). Catalysed by adenylosuccinate lyase: purB (Mal4_01080).
3. AMP <=> ADP. ATP + AMP <=> 2 ADP (R00127, EC 2.7.4.3). Catalysed by adenylate kinase: adk_2 (Mal4_52210).
4. ADP <=> ATP. ATP + NDP <=> ADP + Nucleoside triphosphate (R00331, EC 2.7.4.6). Catalysed by nucleoside-diphosphate kinase: ndk.

[Reaction sequence 3]
1. GMP => Guanosine. GMP + H2O <=> Guanosine + Orthophosphate (R01227, EC 3.1.3.5). Catalysed by 5'-nucleotidase: yutF (Mal4_50590); 5'/3'-nucleotidase: surE_1 (Mal4_45240), surE_2 (Mal4_46800); 5'-nucleotidase / UDP-sugar diphosphatase: yfkN (Mal4_16770).
2. Guanosine <=> Guanine. Guanosine + Orthophosphate <=> Guanine + alpha-D-Ribose 1-phosphate (R02147, EC 2.4.2.1). Catalysed by purine-nucleoside phosphorylase: punA_1 (Mal4_07720), punA_2 (Mal4_37510).
3. Guanine => Xanthine. Guanine + H2O <=> Xanthine + Ammonia (R01676, EC 3.5.4.3). Catalysed by guanine deaminase: guaD (Mal4_15780).
4. Xanthine => Urate. Xanthine + NAD+ + H2O <=> Urate + NADH + H+ (R02103, EC 1.17.1.4). Catalysed by xanthine dehydrogenase YagR molybdenum-binding subunit: xdhA_1 (Mal4_21460); xanthine dehydrogenase YagS FAD-binding subunit: cutM_1 (Mal4_21470); xanthine dehydrogenase YagT iron-sulfur-binding subunit: cutS_1 (Mal4_21450).

[Reaction sequence 4 (genes listed for only part of it)]
1. 5-Phospho-alpha-D-ribose 1-diphosphate + L-Glutamine => 5-Phosphoribosylamine. 5-Phosphoribosylamine + Diphosphate + L-Glutamate <=> L-Glutamine + 5-Phospho-alpha-D-ribose 1-diphosphate + H2O (R01072, EC 2.4.2.14). Catalysed by amidophosphoribosyltransferase: purF (Mal4_20780).
2. 5-Phosphoribosylamine => 5'-Phosphoribosylglycinamide. ATP + 5-Phosphoribosylamine + Glycine <=> ADP + Orthophosphate + 5'-Phosphoribosylglycinamide (R04144, EC 6.3.4.13). Catalysed by phosphoribosylamine---glycine ligase: purD (Mal4_21020).
3. 5'-Phosphoribosylglycinamide => 5'-Phosphoribosyl-N-formylglycinamide. 10-Formyltetrahydrofolate + 5'-Phosphoribosylglycinamide <=> Tetrahydrofolate + 5'-Phosphoribosyl-N-formylglycinamide (R04325, EC 2.1.2.2). Catalysed by phosphoribosylglycinamide formyltransferase 1: purN (Mal4_37710).
4. 5'-Phosphoribosyl-N-formylglycinamide => 2-(Formamido)-N1-(5'-phosphoribosyl)acetamidine. ATP + 5'-Phosphoribosyl-N-formylglycinamide + L-Glutamine + H2O <=> ADP + Orthophosphate + 2-(Formamido)-N1-(5'-phosphoribosyl)acetamidine + L-Glutamate (R04463, EC 6.3.5.3). Catalysed by phosphoribosylformylglycinamidine synthase subunit PurQ / glutaminase: purQ (Mal4_49930); phosphoribosylformylglycinamidine synthase subunit PurSL: purL (Mal4_13060).
5. 2-(Formamido)-N1-(5'-phosphoribosyl)acetamidine => Aminoimidazole ribotide. ATP + 2-(Formamido)-N1-(5'-phosphoribosyl)acetamidine <=> ADP + Orthophosphate + Aminoimidazole ribotide (R04208, EC 6.3.3.1). Catalysed by phosphoribosylformylglycinamidine cyclo-ligase: purM (Mal4_05660).
6. Aminoimidazole ribotide => 5-Carboxyamino-1-(5-phospho-D-ribosyl)imidazole. Reaction R07404. No gene is listed for this step.
7. 5-Carboxyamino-1-(5-phospho-D-ribosyl)imidazole <=> 1-(5-Phospho-D-ribosyl)-5-amino-4-imidazolecarboxylate (R07405, EC 5.4.99.18). Catalysed by 5-(carboxyamino)imidazole ribonucleotide mutase: purE (Mal4_58990).
8. 1-(5-Phospho-D-ribosyl)-5-amino-4-imidazolecarboxylate <=> 1-(5'-Phosphoribosyl)-5-amino-4-(N-succinocarboxamide)-imidazole. ATP + 1-(5-Phospho-D-ribosyl)-5-amino-4-imidazolecarboxylate + L-Aspartate <=> ADP + Orthophosphate + 1-(5'-Phosphoribosyl)-5-amino-4-(N-succinocarboxamide)-imidazole (R04591, EC 6.3.2.6). Catalysed by phosphoribosylaminoimidazole-succinocarboxamide synthase: purC (Mal4_48930).
9. 1-(5'-Phosphoribosyl)-5-amino-4-(N-succinocarboxamide)-imidazole <=> 1-(5'-Phosphoribosyl)-5-amino-4-imidazolecarboxamide. 1-(5'-Phosphoribosyl)-5-amino-4-(N-succinocarboxamide)-imidazole <=> Fumarate + 1-(5'-Phosphoribosyl)-5-amino-4-imidazolecarboxamide (R04559, EC 4.3.2.2). Catalysed by adenylosuccinate lyase: purB.
10. 1-(5'-Phosphoribosyl)-5-amino-4-imidazolecarboxamide => 1-(5'-Phosphoribosyl)-5-formamido-4-imidazolecarboxamide. 10-Formyltetrahydrofolate + 1-(5'-Phosphoribosyl)-5-amino-4-imidazolecarboxamide <=> Tetrahydrofolate + 1-(5'-Phosphoribosyl)-5-formamido-4-imidazolecarboxamide (R04560, EC 2.1.2.3). Catalysed by phosphoribosylaminoimidazolecarboxamide formyltransferase / IMP cyclohydrolase: purH (Mal4_42870).
11. 1-(5'-Phosphoribosyl)-5-formamido-4-imidazolecarboxamide <=> IMP. IMP + H2O <=> 1-(5'-Phosphoribosyl)-5-formamido-4-imidazolecarboxamide (R01127, EC 3.5.4.10). Catalysed by phosphoribosylaminoimidazolecarboxamide formyltransferase / IMP cyclohydrolase: purH.

[Reaction sequence 5 (genes listed for only part of it)]
1. AMP => IMP. Reaction R00181. No gene is listed for this step.
2. IMP => Inosine. IMP + H2O <=> Inosine + Orthophosphate (R01126, EC 3.1.3.5). Catalysed by 5'-nucleotidase: yutF; 5'/3'-nucleotidase: surE_1, surE_2; 5'-nucleotidase / UDP-sugar diphosphatase: yfkN.
3. From the substrate of step 1: AMP => Adenosine. AMP + H2O <=> Adenosine + Orthophosphate (R00183, EC 3.1.3.5). Catalysed by 5'-nucleotidase: yutF; 5'/3'-nucleotidase: surE_1, surE_2; 5'-nucleotidase / UDP-sugar diphosphatase: yfkN.
4. Adenosine => Inosine. Reaction R01560. No gene is listed for this step.
5. Inosine <=> Hypoxanthine. Inosine + Orthophosphate <=> Hypoxanthine + alpha-D-Ribose 1-phosphate (R01863, EC 2.4.2.1). Catalysed by purine-nucleoside phosphorylase: punA_1, punA_2.
6. Hypoxanthine => Xanthine. Hypoxanthine + NAD+ + H2O <=> Xanthine + NADH + H+ (R01768, EC 1.17.1.4). Catalysed by xanthine dehydrogenase YagR molybdenum-binding subunit: xdhA_1; xanthine dehydrogenase YagS FAD-binding subunit: cutM_1; xanthine dehydrogenase YagT iron-sulfur-binding subunit: cutS_1.
7. Xanthine => Urate. Reaction R02103 (xdhA_1, cutM_1, cutS_1), as in step 4 of reaction sequence 3.

[Reaction sequence 6]
1. ADP => dADP. dADP + Thioredoxin disulfide + H2O <=> Thioredoxin + ADP (R02017, EC 1.17.4.1). Catalysed by ribonucleoside-diphosphate reductase alpha chain: nrdJ (Mal4_16710).
2. dADP <=> dATP. ATP + dADP <=> ADP + dATP (R01137, EC 2.7.4.6). Catalysed by nucleoside-diphosphate kinase: ndk.
3. New starting compound: GDP => dGDP. dGDP + Thioredoxin disulfide + H2O <=> GDP + Thioredoxin (R02019, EC 1.17.4.1). Catalysed by ribonucleoside-diphosphate reductase alpha chain: nrdJ.
4. dGDP <=> dGTP. ATP + dGDP <=> ADP + dGTP (R01857, EC 2.7.4.6). Catalysed by nucleoside-diphosphate kinase: ndk.
5. New starting compound: CDP => dCDP. dCDP + Thioredoxin disulfide + H2O <=> Thioredoxin + CDP (R02024, EC 1.17.4.1). Catalysed by ribonucleoside-diphosphate reductase alpha chain: nrdJ.
6. dCDP => dCTP. ATP + dCDP <=> ADP + dCTP (R02326, EC 2.7.4.6). Catalysed by nucleoside-diphosphate kinase: ndk.
7. New starting compound: UDP => dUDP. dUDP + Thioredoxin disulfide + H2O <=> Thioredoxin + UDP (R02018, EC 1.17.4.1). Catalysed by ribonucleoside-diphosphate reductase alpha chain: nrdJ.
8. dUDP => dUTP. ATP + dUDP <=> ADP + dUTP (R02331, EC 2.7.4.6). Catalysed by nucleoside-diphosphate kinase: ndk.

[Further reactions]
* D-Ribose 5-phosphate => 5-Phospho-alpha-D-ribose 1-diphosphate. ATP + D-Ribose 5-phosphate <=> AMP + 5-Phospho-alpha-D-ribose 1-diphosphate (R01049, EC 2.7.6.1). Catalysed by ribose-phosphate pyrophosphokinase: prs_1 (Mal4_31050), prs_2 (Mal4_43620).
* 1-(5'-Phosphoribosyl)-5-amino-4-imidazolecarboxamide <=> 5-Amino-4-imidazolecarboxyamide. 1-(5'-Phosphoribosyl)-5-amino-4-imidazolecarboxamide + Diphosphate <=> 5-Amino-4-imidazolecarboxyamide + 5-Phospho-alpha-D-ribose 1-diphosphate (R04378, EC 2.4.2.7). Catalysed by adenine phosphoribosyltransferase: apt (Mal4_32910).
* Adenine => Hypoxanthine. Adenine + H2O <=> Hypoxanthine + Ammonia (R01244, EC 3.5.4.2). Catalysed by adenine deaminase: Mal4_54820.
* Hypoxanthine => IMP. IMP + Diphosphate <=> Hypoxanthine + 5-Phospho-alpha-D-ribose 1-diphosphate (R01132, EC 2.4.2.8). Catalysed by hypoxanthine phosphoribosyltransferase: hpt (Mal4_28860).
* Adenine <=> Deoxyadenosine. Deoxyadenosine + Orthophosphate <=> Adenine + 2-Deoxy-D-ribose 1-phosphate (R02557, EC 2.4.2.1). Catalysed by purine-nucleoside phosphorylase: punA_1, punA_2.
* dAMP <=> dADP. ATP + dAMP <=> ADP + dADP (R01547, EC 2.7.4.3). Catalysed by adenylate kinase: adk_2.
* dAMP <=> Deoxyadenosine. dAMP + H2O <=> Deoxyadenosine + Orthophosphate (R02088, EC 3.1.3.5). Catalysed by 5'-nucleotidase: yutF; 5'/3'-nucleotidase: surE_1, surE_2; 5'-nucleotidase / UDP-sugar diphosphatase: yfkN.
* Deoxyinosine <=> Hypoxanthine. Deoxyinosine + Orthophosphate <=> Hypoxanthine + 2-Deoxy-D-ribose 1-phosphate (R02748, EC 2.4.2.1). Catalysed by purine-nucleoside phosphorylase: punA_1, punA_2.
* AMP <=> Adenine. AMP + Diphosphate <=> Adenine + 5-Phospho-alpha-D-ribose 1-diphosphate (R00190, EC 2.4.2.7). Catalysed by adenine phosphoribosyltransferase: apt.
* Adenosine <=> Adenine. Adenosine + Orthophosphate <=> Adenine + alpha-D-Ribose 1-phosphate (R01561, EC 2.4.2.1). Catalysed by purine-nucleoside phosphorylase: punA_1, punA_2.
* Xanthine => Xanthosine 5'-phosphate. Xanthosine 5'-phosphate + Diphosphate <=> Xanthine + 5-Phospho-alpha-D-ribose 1-diphosphate (R02142, EC 2.4.2.8). Catalysed by hypoxanthine phosphoribosyltransferase: hpt.
* Xanthosine 5'-phosphate => Xanthosine. Xanthosine 5'-phosphate + H2O <=> Xanthosine + Orthophosphate (R02719, EC 3.1.3.5). Catalysed by 5'-nucleotidase: yutF; 5'/3'-nucleotidase: surE_1, surE_2; 5'-nucleotidase / UDP-sugar diphosphatase: yfkN.
* Xanthosine <=> Xanthine. Xanthosine + Orthophosphate <=> Xanthine + alpha-D-Ribose 1-phosphate (R02297, EC 2.4.2.1). Catalysed by purine-nucleoside phosphorylase: punA_1, punA_2.
* P1,P4-Bis(5'-adenosyl)tetraphosphate => ATP. P1,P4-Bis(5'-adenosyl)tetraphosphate + H2O <=> ATP + AMP (R00184, EC 3.6.1.17). Catalysed by bis(5'-nucleosidyl)-tetraphosphatase: Mal4_01190.
* ATP => AMP. ATP + H2O <=> AMP + Diphosphate (R00087, EC 3.6.1.9). Catalysed by nucleoside triphosphate diphosphatase: mazG (Mal4_42910).
* ATP => 3',5'-Cyclic AMP. ATP <=> 3',5'-Cyclic AMP + Diphosphate (R00089, EC 4.6.1.1). Catalysed by adenylate cyclase: cyaA (Mal4_20900); adenylate cyclase, class 2: Mal4_22830.
* 3',5'-Cyclic AMP => AMP. 3',5'-Cyclic AMP + H2O <=> AMP (R00191, EC 3.1.4.53). Catalysed by 3',5'-cyclic-AMP phosphodiesterase: cpdA (Mal4_52510).
* Guanine => GMP. GMP + Diphosphate <=> Guanine + 5-Phospho-alpha-D-ribose 1-diphosphate (R01229, EC 2.4.2.8). Catalysed by hypoxanthine phosphoribosyltransferase: hpt.
* dGTP => dGMP. dGTP + H2O <=> dGMP + Diphosphate (R01855, EC 3.6.1.-). Catalysed by XTP/dITP diphosphohydrolase: Mal4_06950.
* dGMP <=> Deoxyguanosine. dGMP + H2O <=> Deoxyguanosine + Orthophosphate (R01968, EC 3.1.3.5). Catalysed by 5'-nucleotidase: yutF; 5'/3'-nucleotidase: surE_1, surE_2; 5'-nucleotidase / UDP-sugar diphosphatase: yfkN.
* dGMP <=> dGDP. ATP + dGMP <=> ADP + dGDP (R02090, EC 2.7.4.8). Catalysed by guanylate kinase: gmk.
* N6-Succino-2-amino-2'-deoxyadenylate => dZMP. N6-Succino-2-amino-2'-deoxyadenylate <=> dZMP + Fumarate (R12851, EC 4.3.2.2). Catalysed by adenylosuccinate lyase: purB.
* dZMP => dZDP. dZMP + ATP <=> dZDP + ADP (R12852, EC 2.7.4.8). Catalysed by guanylate kinase: gmk.
* dZDP => dZTP. dZDP + ATP <=> dZTP + ADP (R12853, EC 2.7.4.6). Catalysed by nucleoside-diphosphate kinase: ndk.
* Deoxyguanosine <=> Guanine. Deoxyguanosine + Orthophosphate <=> Guanine + 2-Deoxy-D-ribose 1-phosphate (R01969, EC 2.4.2.1). Catalysed by purine-nucleoside phosphorylase: punA_1, punA_2.
* GTP => GMP. GTP + H2O <=> GMP + Diphosphate (R00426, EC 3.6.1.9). Catalysed by nucleoside triphosphate diphosphatase: mazG.
* Guanosine 3'-diphosphate 5'-triphosphate <=> Guanosine 3',5'-bis(diphosphate). Guanosine 3'-diphosphate 5'-triphosphate + H2O <=> Guanosine 3',5'-bis(diphosphate) + Orthophosphate (R03409, EC 3.6.1.11, 3.6.1.40). Catalysed by exopolyphosphatase / guanosine-5'-triphosphate,3'-diphosphate pyrophosphatase: ppx (Mal4_59100).
* GTP => 3',5'-Cyclic GMP. GTP <=> 3',5'-Cyclic GMP + Diphosphate (R00434, EC 4.6.1.1). Catalysed by adenylate cyclase: cyaA; adenylate cyclase, class 2: Mal4_22830.
* GTP => P1,P4-Bis(5'-guanosyl) tetraphosphate. P1,P4-Bis(5'-guanosyl) tetraphosphate + H2O <=> GTP + GMP (R01232, EC 3.6.1.17). Catalysed by bis(5'-nucleosidyl)-tetraphosphatase: Mal4_01190.
* IDP <=> ITP. ATP + IDP <=> ADP + ITP (R00722, EC 2.7.4.6). Catalysed by nucleoside-diphosphate kinase: ndk.
* ITP => IMP. ITP + H2O <=> IMP + Diphosphate (R00720, EC 3.6.1.66). Catalysed by XTP/dITP diphosphohydrolase: Mal4_06950; nucleoside triphosphate diphosphatase: mazG.
* ADP-ribose => D-Ribose 5-phosphate. ADP-ribose + H2O <=> AMP + D-Ribose 5-phosphate (R01054, EC 3.6.1.13, 3.6.1.-). Catalysed by ADP-ribose diphosphatase: nudF (Mal4_05110).
* alpha-D-Ribose 1-phosphate <=> D-Ribose 5-phosphate (R01057, EC 5.4.2.2). Catalysed by phosphoglucomutase: pgcA (Mal4_07150).
* P1,P4-Bis(5'-xanthosyl) tetraphosphate => XTP. P1,P4-Bis(5'-xanthosyl) tetraphosphate + H2O <=> XTP + Xanthosine 5'-phosphate (R02805, EC 3.6.1.17). Catalysed by bis(5'-nucleosidyl)-tetraphosphatase: Mal4_01190.
* XTP => Xanthosine 5'-phosphate. XTP + H2O <=> Xanthosine 5'-phosphate + Diphosphate (R02720, EC 3.6.1.66). Catalysed by XTP/dITP diphosphohydrolase: Mal4_06950.
* dIDP <=> dITP. ATP + dIDP <=> ADP + dITP (R03530, EC 2.7.4.6). Catalysed by nucleoside-diphosphate kinase: ndk.
* dITP => 2'-Deoxyinosine 5'-phosphate. dITP + H2O <=> 2'-Deoxyinosine 5'-phosphate + Diphosphate (R03531, EC 3.6.1.66). Catalysed by XTP/dITP diphosphohydrolase: Mal4_06950.
* 3'-AMP => Adenosine. 3'-AMP + H2O <=> Adenosine + Orthophosphate (R01562, EC 3.1.3.6). Catalysed by 5'/3'-nucleotidase: surE_1, surE_2.
* Guanosine 3'-phosphate => Guanosine. Guanosine 3'-phosphate + H2O <=> Guanosine + Orthophosphate (R02148, EC 3.1.3.6). Catalysed by 5'/3'-nucleotidase: surE_1, surE_2.
* Sulfate => Adenylyl sulfate. ATP + Sulfate <=> Diphosphate + Adenylyl sulfate (R00529, EC 2.7.7.4). Catalysed by sulfate adenylyltransferase: sat (Mal4_24580).
* Adenylyl sulfate => 3'-Phosphoadenylyl sulfate. ATP + Adenylyl sulfate <=> ADP + 3'-Phosphoadenylyl sulfate (R00509, EC 2.7.1.25). Catalysed by adenylylsulfate kinase: cysC (Mal4_24880).

The pathway described above: Purine metabolism - Maioricimonas rarisocia
KEGG pathway mri00230
Class: Metabolism > Nucleotide metabolism

[Modules complete in this genome]
* Adenine ribonucleotide biosynthesis, IMP => ADP,ATP (M00049)
* Guanine ribonucleotide biosynthesis, IMP => GDP,GTP (M00050)
* PRPP biosynthesis, ribose-5P => PRPP (M00005)
* Guanine ribonucleotide degradation, GMP => Urate (M00959)
